A KEGG organism pathway
Organism: Vibrio cholerae O1 O395 (Prokaryotes > Bacteria > other Gammaproteobacteria > Vibrio)
Genes are placed on KEGG's reference pathway by orthology. The organism may not use every step.

Reactions
- D-Glucose 1-phosphate <=> D-Glucose 6-phosphate (R08639, EC 5.4.2.2). Catalysed by phosphoglucomutase: pgm (VC0395_A1681).
- 1D-myo-Inositol 3-phosphate => myo-Inositol. 1D-myo-Inositol 3-phosphate + H2O <=> myo-Inositol + Orthophosphate (R01187, EC 3.1.3.25). Catalysed by myo-inositol-1(or 4)-monophosphatase: VC0395_A0274.

This pathway is Streptomycin biosynthesis - Vibrio cholerae O1 O395.
KEGG pathway vco00521
Class: Metabolism > Biosynthesis of other secondary metabolites
